# Cobalamin transport and metabolism - Streptomyces chromofuscus
KEGG pathway schf04980
Organism: Streptomyces chromofuscus (Prokaryotes > Bacteria > Actinomycetota > Streptomyces)
The steps and any description are KEGG's general ones. This genome's genes are matched to them by orthology.
Only part of this genome's gene assignments is listed here.
Class: Organismal Systems > Digestive system

Interactions and regulation (reference wiring, genes placed by orthology)
Key: -> activation, -| inhibition, => induced expression, =| repressed expression, --- binding, -+- dissociation, ..> indirect effect, -/- lost interaction, ... state change.
IPT68_25515 [MMAB] -> Cob(II)alamin (binding/association)
Cobamide coenzyme -> scpA/IPT68_28425 [MUT]
Cobamide coenzyme --- meaB
meaB --- scpA/IPT68_28425 [MUT]

Genes
metH (IPT68_07355): methionine synthase [K00548; EC 2.1.1.13]
IPT68_25515: cob(I)yrinic acid a,c-diamide adenosyltransferase [K00798; EC 2.5.1.17]
scpA (IPT68_28420): methylmalonyl-CoA mutase [K01847; EC 5.4.99.2]
IPT68_28425: methylmalonyl-CoA mutase subunit beta [K01847; EC 5.4.99.2]
meaB (IPT68_25595): GTPase [K07588; EC 3.6.5.-]
meaB (IPT68_28415): GTPase [K07588; EC 3.6.5.-]
